A KEGG organism pathway
Organism: Abrus precatorius (Indian licorice) (Eukaryotes > Plants > Eudicots > Pea family)
Genes are placed on KEGG's reference pathway by orthology. The organism may not use every step.

[Reactions]
trans-2,3-Dehydroacyl-CoA => Acyl-CoA. Acyl-CoA + NADP+ <=> trans-2,3-Dehydroacyl-CoA + NADPH + H+ (R07162, EC 1.3.1.38). Catalysed by mitochondrial enoyl-[acyl-carrier protein] reductase / trans-2-enoyl-CoA reductase: 113854804.
trans-Hex-2-enoyl-CoA => Hexanoyl-CoA. trans-Hex-2-enoyl-CoA + NADPH + H+ <=> Hexanoyl-CoA + NADP+ (R06985, EC 1.3.1.38). Catalysed by mitochondrial enoyl-[acyl-carrier protein] reductase / trans-2-enoyl-CoA reductase: 113854804.
trans-Oct-2-enoyl-CoA => Octanoyl-CoA. Octanoyl-CoA + NADP+ <=> trans-Oct-2-enoyl-CoA + NADPH + H+ (R03776, EC 1.3.1.38). Catalysed by mitochondrial enoyl-[acyl-carrier protein] reductase / trans-2-enoyl-CoA reductase: 113854804.
trans-Dec-2-enoyl-CoA => Decanoyl-CoA. Decanoyl-CoA + NADP+ <=> trans-Dec-2-enoyl-CoA + NADPH + H+ (R04753, EC 1.3.1.38). Catalysed by mitochondrial enoyl-[acyl-carrier protein] reductase / trans-2-enoyl-CoA reductase: 113854804.
2-trans-Dodecenoyl-CoA => Lauroyl-CoA. Lauroyl-CoA + NADP+ <=> 2-trans-Dodecenoyl-CoA + NADPH + H+ (R03856, EC 1.3.1.38). Catalysed by mitochondrial enoyl-[acyl-carrier protein] reductase / trans-2-enoyl-CoA reductase: 113854804.
trans-Tetradec-2-enoyl-CoA => Tetradecanoyl-CoA. Tetradecanoyl-CoA + NADP+ <=> trans-Tetradec-2-enoyl-CoA + NADPH + H+ (R03989, EC 1.3.1.38). Catalysed by mitochondrial enoyl-[acyl-carrier protein] reductase / trans-2-enoyl-CoA reductase: 113854804.
trans-Hexadec-2-enoyl-CoA => Palmitoyl-CoA. Palmitoyl-CoA + NADP+ <=> trans-Hexadec-2-enoyl-CoA + NADPH + H+ (R01278, EC 1.3.1.38). Catalysed by mitochondrial enoyl-[acyl-carrier protein] reductase / trans-2-enoyl-CoA reductase: 113854804.
Palmitoyl-CoA => Hexadecanoic acid. Palmitoyl-CoA + H2O <=> CoA + Hexadecanoic acid (R01274, EC 3.1.2.2, 3.1.2.22). Catalysed by acyl-coenzyme A thioesterase 1/2/4: 113849443, 113861748; palmitoyl-protein thioesterase: 113868617.
Malonyl-CoA + Very-long-chain acyl-CoA => Very-long-chain 3-oxoacyl-CoA. Very-long-chain acyl-CoA + Malonyl-CoA <=> Very-long-chain 3-oxoacyl-CoA + CO2 + CoA (R10825, EC 2.3.1.199). Catalysed by 3-ketoacyl-CoA synthase: 113846124, 113846546, 113847218, 113848516, 113852264, 113853143, 113853168, 113855521, 113856393, 113858596, 113859551, 113861747, 113864888, 113864969, 113865496, 113866369, 113867204, 113870347, 113870930, 113871163, 113872014, 113872168, 113873736.
Very-long-chain 3-oxoacyl-CoA => Very-long-chain (3R)-3-hydroxyacyl-CoA. Very-long-chain (3R)-3-hydroxyacyl-CoA + NADP+ <=> Very-long-chain 3-oxoacyl-CoA + NADPH + H+ (R10826, EC 1.1.1.330). Catalysed by 17beta-estradiol 17-dehydrogenase / very-long-chain 3-oxoacyl-CoA reductase: 113849272, 113850388, 113874862.
Very-long-chain (3R)-3-hydroxyacyl-CoA => Very-long-chain trans-2,3-dehydroacyl-CoA. Very-long-chain (3R)-3-hydroxyacyl-CoA <=> Very-long-chain trans-2,3-dehydroacyl-CoA + H2O (R10827, EC 4.2.1.134). Catalysed by very-long-chain (3R)-3-hydroxyacyl-CoA dehydratase: 113858516, 113858824.
Very-long-chain trans-2,3-dehydroacyl-CoA => Long-chain acyl-CoA. Very-long-chain acyl-CoA + NADP+ <=> Very-long-chain trans-2,3-dehydroacyl-CoA + NADPH + H+ (R10828, EC 1.3.1.93). Catalysed by very-long-chain enoyl-CoA reductase: 113846884.
Long-chain acyl-CoA => Long-chain fatty acid. Long-chain acyl-CoA + H2O <=> Long-chain fatty acid + CoA (R09450, EC 3.1.2.2). Catalysed by acyl-coenzyme A thioesterase 1/2/4: 113849443, 113861748.

This pathway is Fatty acid elongation - Abrus precatorius (Indian licorice).
KEGG pathway aprc00062
Class: Metabolism > Lipid metabolism

[Modules complete in this genome]
Fatty acid elongation in endoplasmic reticulum (M00415)
